# Degradation of flavonoids - Atlantibacter hermannii
KEGG pathway ahn00946
Organism: Atlantibacter hermannii (Prokaryotes > Bacteria > Enterobacteria > Atlantibacter)
Genes are placed on KEGG's reference pathway by orthology. The organism may not use every step.
Class: Metabolism > Biosynthesis of other secondary metabolites

Reactions
* Daidzin => Daidzein. Daidzin + H2O <=> Daidzein + beta-D-Glucose (R13051, EC 3.2.1.21). Catalysed by beta-glucosidase: bglX_3 (NCTC12129_01709).
* Genistin => Genistein. Genistin + H2O <=> Genistein + beta-D-Glucose (R13052, EC 3.2.1.21). Catalysed by beta-glucosidase: bglX_3.
* Isoquercitrin => Quercetin. Isoquercitrin + H2O <=> Quercetin + beta-D-Glucose (R13065, EC 3.2.1.21). Catalysed by beta-glucosidase: bglX_3.
* Naringenin 7-O-beta-D-glucoside => Naringenin. Naringenin 7-O-beta-D-glucoside + H2O <=> Naringenin + beta-D-Glucose (R13081, EC 3.2.1.21). Catalysed by beta-glucosidase: bglX_3.
